One subsystem of AGORA2 Yersinia rohdei ATCC 43380, a genome-scale metabolic model of Yersinia rohdei ATCC 43380, version 2.01: 14 reactions and 16 genes.

1. 5-Hydroxy-L-Tryptophan Decarboxy-Lyase, EC 4.1.1.28
   5-hydroxy-L-tryptophan + proton => Carbon dioxide + Serotonin  (cytosol)
   Genes: g.2092.peg.907

2. 5-Hydroxykynurenamine Decarboxy-Lyase, EC 4.1.1.28
   5-hydroxykynurenine + proton => 5-Hydroxykynurenamine + Carbon dioxide  (cytosol)
   Genes: g.2092.peg.907

3. Acetyl Coenzyme A C-Acetyltransferase, EC 2.3.1.9
   2 Acetyl-CoA <=> Acetoacetyl-CoA + Coenzyme A  (cytosol)
   Genes: (g.2092.peg.1647 or g.2092.peg.533) or g.2092.peg.533

4. anthranilate synthase, EC 4.1.3.27
   chorismate + L-glutamine => anthranilate + L-glutamate + proton + Pyruvate  (cytosol)
   Genes: 527004.3.2680_2.peg or 527004.3.2681_1.peg

5. anthranilate phosphoribosyltransferase, EC 2.4.2.18
   anthranilate + 5-Phospho-alpha-D-ribose 1-diphosphate => Diphosphate + N-(5-Phospho-D-ribosyl)anthranilate  (cytosol)
   Genes: 527004.3.2679_5.peg

6. phosphoribosylanthranilate isomerase, EC 5.3.1.24
   N-(5-Phospho-D-ribosyl)anthranilate <=> 1-(2-Carboxyphenylamino)-1-deoxy-D-ribulose 5-phosphate  (cytosol)
   Genes: 527004.3.2678_9_6.peg

7. indole-3-glycerol-phosphate synthase, EC 4.1.1.48
   1-(2-Carboxyphenylamino)-1-deoxy-D-ribulose 5-phosphate + proton => C-(3-Indolyl)-glycerol 3-phosphate + Carbon dioxide + Water  (cytosol)
   Genes: 527004.3.2678_9_6.peg

8. tryptophan synthase (indoleglycerol phosphate), EC 4.2.1.20
   C-(3-Indolyl)-glycerol 3-phosphate + L-serine => Glyceraldehyde 3-phosphate + Water + L-tryptophan  (cytosol)
   Genes: 527004.3.2676_10.peg or 527004.3.2677_11.peg

9. L-Tryptophan Decarboxy-Lyase, EC 4.1.1.28
   proton + L-tryptophan => Carbon dioxide + Tryptamine  (cytosol)
   Genes: g.2092.peg.907

10. Tryptophanase (L-tryptophan) irreversible
   Water + L-tryptophan => Indole + Ammonium + Pyruvate  (cytosol)
   Genes: g.2092.peg.2341 or g.2092.peg.2696

11. tryptophan synthase (indole), EC 4.2.1.122, 4.2.1.20
   Indole + L-serine => Water + L-tryptophan  (cytosol)
   Genes: 527004.3.peg.2676 or 527004.3.peg.2677

12. tryptophan transaminase, EC 2.6.1.27
   2-Oxoglutarate + L-tryptophan <=> L-glutamate + Indolepyruvate  (cytosol)
   Genes: 527004.3.peg.684

13. tryptophan synthase (indoleglycerol phosphate), EC 4.1.2.8, 4.2.1.20
   C-(3-Indolyl)-glycerol 3-phosphate => Glyceraldehyde 3-phosphate + Indole  (cytosol)
   Genes: 527004.3.peg.2676 or 527004.3.peg.2677

14. anthranilate synthase 2, EC 4.1.3.27
   chorismate + Ammonium => anthranilate + Water + proton + Pyruvate  (cytosol)
   Genes: 527004.3.peg.2680 or 527004.3.peg.2681

Genes: g.2092.peg.907, g.2092.peg.1647, g.2092.peg.533, 527004.3.2679_5.peg, 527004.3.2680_2.peg, 527004.3.2681_1.peg, 527004.3.peg.2680, 527004.3.peg.2681, 527004.3.2678_9_6.peg, g.2092.peg.2341, g.2092.peg.2696, 527004.3.2676_10.peg, 527004.3.2677_11.peg, 527004.3.peg.2676, 527004.3.peg.2677, 527004.3.peg.684

Subsystem: Tryptophan metabolism